A KEGG organism pathway
Organism: Frankia casuarinae (Prokaryotes > Bacteria > Actinomycetota > Frankia)
Derived from the reference map by orthology, which does not show that the pathway is active here.

Reaction sequence 1
1) alpha-D-Galactose => alpha-D-Galactose 1-phosphate. ATP + alpha-D-Galactose <=> ADP + alpha-D-Galactose 1-phosphate (R01092, EC 2.7.1.6). Catalysed by galactokinase: Francci3_3451.
2) alpha-D-Galactose 1-phosphate <=> UDP-alpha-D-galactose. UDP-glucose + alpha-D-Galactose 1-phosphate <=> D-Glucose 1-phosphate + UDP-alpha-D-galactose (R00955, EC 2.7.7.12). Catalysed by UDPglucose--hexose-1-phosphate uridylyltransferase: Francci3_3452.

Further reactions
UDP-alpha-D-galactose <=> UDP-glucose. UDP-glucose <=> UDP-alpha-D-galactose (R00291, EC 5.1.3.2). Catalysed by UDP-glucose 4-epimerase: Francci3_3475, Francci3_0479, Francci3_3550, Francci3_0857, Francci3_0224.
D-Tagatose 6-phosphate <=> D-Tagatose 1,6-bisphosphate. D-Tagatose 6-phosphate + ATP <=> D-Tagatose 1,6-bisphosphate + ADP (R03236, EC 2.7.1.11). Catalysed by 6-phosphofructokinase 1: Francci3_2843; ATP-dependent phosphofructokinase / diphosphate-dependent phosphofructokinase: Francci3_3085.
D-Tagatose 6-phosphate <=> D-Tagatose 1,6-bisphosphate. CTP + D-Tagatose 6-phosphate <=> CDP + D-Tagatose 1,6-bisphosphate (R03237, EC 2.7.1.11). Catalysed by 6-phosphofructokinase 1: Francci3_2843.
D-Tagatose 6-phosphate <=> D-Tagatose 1,6-bisphosphate. UTP + D-Tagatose 6-phosphate <=> UDP + D-Tagatose 1,6-bisphosphate (R03238, EC 2.7.1.11). Catalysed by 6-phosphofructokinase 1: Francci3_2843.
D-Tagatose 6-phosphate <=> D-Tagatose 1,6-bisphosphate. ITP + D-Tagatose 6-phosphate <=> IDP + D-Tagatose 1,6-bisphosphate (R03239, EC 2.7.1.11). Catalysed by 6-phosphofructokinase 1: Francci3_2843.
alpha-D-Glucose <=> alpha-D-Glucose 6-phosphate. ATP + alpha-D-Glucose <=> ADP + alpha-D-Glucose 6-phosphate (R01786, EC 2.7.1.2). Catalysed by glucokinase: Francci3_3092, Francci3_3653.
Sucrose => D-Glucose + D-Fructose. Sucrose + H2O <=> D-Fructose + D-Glucose (R00801, EC 3.2.1.20). Catalysed by alpha-glucosidase: Francci3_1150.
D-Glucose 1-phosphate <=> UDP-glucose. UTP + D-Glucose 1-phosphate <=> Diphosphate + UDP-glucose (R00289, EC 2.7.7.9). Catalysed by UTP--glucose-1-phosphate uridylyltransferase: Francci3_4040.
D-Glucose 1-phosphate <=> alpha-D-Glucose 6-phosphate (R00959, EC 5.4.2.2). Catalysed by phosphoglucomutase: Francci3_1231.

The pathway described above: Galactose metabolism - Frankia casuarinae
KEGG pathway fra00052
Class: Metabolism > Carbohydrate metabolism

Modules complete in this genome
UDP-Gal biosynthesis, Gal => UDP-Gal (M00554)
